Target: Snu13
Organism: Rattus norvegicus (translated from human by orthology)
Identifier: P55770
Protein name: NHP2-like protein 1

Regulation collected from pathway and interaction resources:
1. Binding partners, no direction known: A6HZB5 [HPRD, SPIKE; PMID 16169070]; A6J7U4 [HINT, Lit-BM-17; PMID 16723661, 26496610, 28781166, 30315277, 30975767, 33961781, 38658629, 38778104]; A6JYZ6 [HPRD, SPIKE; PMID 16169070]; Gtf3c1 [HPRD, SPIKE; PMID 16169070]; Lrif1 [HPRD, SPIKE; PMID 16169070]; Nufip1 [BioGRID, HINT; PMID 24234454, 17636026, 27594683]; Rad17 [HPRD, Lit-BM-17, SPIKE; PMID 10593953, 16189514]; Rbm10 [HPRD, SPIKE; PMID 16169070, 16713569]; Xrcc6 [HPRD, SPIKE; PMID 16169070]